MapMan bin: Cell wall organisation > sporopollenin > biosynthesis > acyl-CoA synthetase (ACS5)
Species: Spirodela polyrhiza
Database: MapMan bin assignment (MapMan store resource 545)
Identifier: 21.8.1.3
Parent bin: Cell wall organisation > sporopollenin > biosynthesis

Genes assigned to this bin (1):
- spipo12g0064500
